Organism: Solanum lycopersicum
Source: MapMan bin assignment (PLAZA 5.0)

Genes assigned to this bin (1):
- LOC101244419 (zinc finger matrin-type protein 2)

MapMan bin: RNA processing > pre-mRNA splicing > U2-type-intron-specific major spliceosome > U4/U6 U5 small nuclear ribonucleoprotein particle (snRNP) > protein factor (SNU23)
Identifier: 16.2.1.5.2
Parent bin: RNA processing > pre-mRNA splicing > U2-type-intron-specific major spliceosome > U4/U6 U5 small nuclear ribonucleoprotein particle (snRNP)
